Vesicle trafficking > endocytic trafficking > ESCRT-mediated sorting > ESCRT-I complex > component VPS23
Calamus simplicifolius, MapMan bin assignment (PLAZA 5.0)

Identifier: 22.4.1.1.1
Parent bin: Vesicle trafficking > endocytic trafficking > ESCRT-mediated sorting > ESCRT-I complex

Genes assigned to this bin (2):
- CALSI_Maker00031879
- CALSI_Maker00037365
